Citrulline biosynthesis

Organism: Musa acuminata
Source: Plant Reactome R-MAC-1119495; GO: L-citrulline biosynthetic process (GO:0019240)

Inferred computationally, by protein orthology, from the curated rice pathway; names of forms and residue numbers follow that pathway's proteins.

Parent pathway: Amino acid biosynthesis

Steps, following the curated links (steps without a link are placed after those that make their inputs):

1. Glutaminase
Inputs: L-Gln + H2O
Outputs: L-Glu + NH3
Takes place in: cytosol
Enzyme or catalyst: glutaminase, glutaminase activity (EC 3.5.1.2)
Where:
  L-Gln = L-glutamine zwitterion
  L-Glu = L-glutamate(1-)
  glutaminase = any of Ma06_g20790, Ma09_g14800
Leads to: step 2

2. glutamate 5-kinase
Inputs: L-Glu + ATP
Outputs: L-glutamate-5-phosphate + ADP
Takes place in: cytosol
Enzyme or catalyst: Homologues of Glutamate 5-kinase/Glutamate-5-semialdehyde dehydrogenase (LOC_OS05G38150), glutamate 5-kinase activity (EC 2.7.2.11)
Where:
  L-glutamate-5-phosphate = L-gamma-glutamyl phosphate
  Homologues of Glutamate 5-kinase/Glutamate-5-semialdehyde dehydrogenase (LOC_OS05G38150) = any of Ma10_g05880, Ma08_g02290
Leads to: step 3

3. glutamate-5-semialdehyde dehydrogenase
Inputs: L-glutamate-5-phosphate + NADPH + H+
Outputs: L-Glu5S + Pi + NADP+
Takes place in: cytosol
Enzyme or catalyst: Homologues of Glutamate 5-kinase/Glutamate-5-semialdehyde dehydrogenase (LOC_OS05G38150), glutamate-5-semialdehyde dehydrogenase (NADP+) activity (EC 1.2.1.41)
Where:
  L-Glu5S = L-glutamic 5-semialdehyde zwitterion
Leads to: step 5
Leads on, in another pathway, to: ornithine aminotransferase (in Proline biosynthesis V (from arginine))

4. arginase
Inputs: L-Arg + H2O
Outputs: L-Orn + Urea
Takes place in: cytosol
Enzyme or catalyst: Homologues of arginase (LOC_Os04g01590), arginase activity (EC 3.5.3.1)
Where:
  L-Arg = L-argininium(1+)
  L-Orn = L-ornithinium(1+)
  Homologues of arginase (LOC_Os04g01590) = any of Ma05_g14390, Ma04_g18620
Leads to: step 5, step 6
Leads on, in another pathway, to: ornithine carbamoyltransferase (in Proline biosynthesis V (from arginine)); ornithine aminotransferase (in Proline biosynthesis V (from arginine)); Conversion of L-Ornithine to L-citrulline (in Arginine biosynthesis)

5. ornithine aminotransferase (L-glutamate-5-semialdehyde to L-ornithine)
Inputs: L-Glu + L-Glu5S
Outputs: L-Orn + 2OG
Takes place in: cytosol
Where:
  2OG = 2-oxoglutarate(2-)
Follows, from another pathway: ornithine carbamoyltransferase (in Proline biosynthesis V (from arginine))

6. ornithine carbamoyltransferase (L-ornithine to L-citrulline)
Inputs: L-Orn + CAP
Outputs: L-Cit + Pi
Takes place in: cytosol
Where:
  CAP = carbamoyl phosphate(2-)
  L-Cit = L-citrulline zwitterion
Follows, from another pathway: Synthesis of L-Ornithine catalyzed by acetyltransferase (in Arginine biosynthesis); Synthesis of L-Ornithine catalyzed by deacetylase (in Arginine biosynthesis); ornithine aminotransferase (in Proline biosynthesis V (from arginine))

7. Proline dehydrogenase
Inputs: FAD + L-Pro
Outputs: FADH2 + 1PYR-5COOH
Takes place in: mitochondrial matrix
Enzyme or catalyst: Homologues of Proline dehydrogenase, proline dehydrogenase activity (EC 1.5.5.2)
Where:
  L-Pro = L-proline zwitterion
  1PYR-5COOH = (S)-1-pyrroline-5-carboxylate
  Homologues of Proline dehydrogenase = any of Ma05_g23060, Ma11_g19610, Ma11_g19620
Leads on, in another pathway, to: 1-pyrroline-5-carboxylate dehydrogenase (in Proline degradation)

Members (9): Ma04_g18620, Ma05_g14390, Ma05_g23060, Ma06_g20790, Ma08_g02290, Ma09_g14800, Ma10_g05880, Ma11_g19610, Ma11_g19620